Organism: Oryza sativa ssp. japonica
Source: MapMan bin assignment (PLAZA 5.0)

Cytochrome b559 heterodimer (2):
psbE, psbF

Component PsbI (1):
LOC4345651

MapMan bin: Photosynthesis > photophosphorylation > photosystem II > PS-II complex > reaction center complex
Identifier: 1.1.1.2.1
Parent bin: Photosynthesis > photophosphorylation > photosystem II > PS-II complex
Child terms with annotated genes: Photosynthesis > photophosphorylation > photosystem II > PS-II complex > reaction center complex > cytochrome b559 heterodimer (2); Photosynthesis > photophosphorylation > photosystem II > PS-II complex > reaction center complex > component PsbI (1)
